Organism: Tarenaya hassleriana
Source: MapMan bin assignment (PLAZA 5.0)

Genes assigned to this bin (1):
- THA.LOC104813856

MapMan bin: Photosynthesis > photophosphorylation > chlororespiration > NADH dehydrogenase-like (NDH) complex > subcomplex A > component NdhO
Identifier: 1.1.8.1.2.8
Parent bin: Photosynthesis > photophosphorylation > chlororespiration > NADH dehydrogenase-like (NDH) complex > subcomplex A
